Valine, leucine and isoleucine degradation - Sulfurimonas diazotrophicus
KEGG pathway sdiz00280
Organism: Sulfurimonas diazotrophicus (Prokaryotes > Bacteria > Campylobacterota > Sulfurimonas)
Projected from a reference pathway through KEGG orthologs, so not all of it need apply to this organism.
Only part of this genome's gene assignments is listed here.
Class: Metabolism > Amino acid metabolism

Reactions
L-Leucine <=> 4-Methyl-2-oxopentanoate. L-Leucine + 2-Oxoglutarate <=> 4-Methyl-2-oxopentanoate + L-Glutamate (R01090, EC 2.6.1.42). Catalysed by branched-chain amino acid aminotransferase: WCY31_11540.
L-Valine <=> 3-Methyl-2-oxobutanoic acid. L-Valine + 2-Oxoglutarate <=> 3-Methyl-2-oxobutanoic acid + L-Glutamate (R01214, EC 2.6.1.42). Catalysed by branched-chain amino acid aminotransferase: WCY31_11540.
L-Isoleucine <=> (S)-3-Methyl-2-oxopentanoic acid. L-Isoleucine + 2-Oxoglutarate <=> (S)-3-Methyl-2-oxopentanoic acid + L-Glutamate (R02199, EC 2.6.1.42). Catalysed by branched-chain amino acid aminotransferase: WCY31_11540.
